RNA biosynthesis > RNA polymerase II-dependent transcription > transcription initiation > TFIIf basal transcription factor heterodimer
Musa acuminata, MapMan bin assignment (PLAZA 5.0)

Identifier: 15.3.3.4
Parent bin: RNA biosynthesis > RNA polymerase II-dependent transcription > transcription initiation
Child terms with annotated genes: RNA biosynthesis > RNA polymerase II-dependent transcription > transcription initiation > TFIIf basal transcription factor heterodimer > subunit alpha (2); RNA biosynthesis > RNA polymerase II-dependent transcription > transcription initiation > TFIIf basal transcription factor heterodimer > subunit beta (3)

RNA biosynthesis > RNA polymerase II-dependent transcription > transcription initiation > TFIIf basal transcription factor heterodimer > subunit alpha (2):
Ma08_g17310, Ma11_g11430

RNA biosynthesis > RNA polymerase II-dependent transcription > transcription initiation > TFIIf basal transcription factor heterodimer > subunit beta (3):
Ma00_g04460, Ma00_g04470, Ma11_g00690
